# RNA degradation - Microbulbifer bruguierae
KEGG pathway mbrg03018
Organism: Microbulbifer bruguierae (Prokaryotes > Bacteria > other Gammaproteobacteria > Microbulbifer)
Derived from the reference map by orthology, which does not show that the pathway is active here.
Class: Genetic Information Processing > Folding, sorting and degradation

## Genes
- PVT68_14370: RNA pyrophosphohydrolase [K08311; EC 3.6.1.-]
- rne (PVT68_01605): ribonuclease E [K08300; EC 3.1.26.12]
- rhlB (PVT68_17035): ATP-dependent RNA helicase RhlB [K03732; EC 5.6.2.7]
- eno (PVT68_04835): phosphopyruvate hydratase [K01689; EC 4.2.1.11]
- pnp (PVT68_16470): polyribonucleotide nucleotidyltransferase [K00962; EC 2.7.7.8]
- PVT68_14060: DEAD/DEAH box helicase [K11927; EC 5.6.2.7]
- PVT68_14750: DEAD/DEAH box helicase [K11927; EC 5.6.2.7]
- rnr (PVT68_15630): ribonuclease R [K12573; EC 3.1.13.1]
- rnr (PVT68_09760): ribonuclease R [K12573; EC 3.1.13.1]
- PVT68_16785: DEAD/DEAH box helicase [K05592; EC 5.6.2.7]
- recQ (PVT68_04110): DNA helicase RecQ [K03654; EC 5.6.2.4]
- rho (PVT68_10085): transcription termination factor Rho [K03628]
- dnaK (PVT68_15755): molecular chaperone DnaK [K04043]
- groL (PVT68_18120): chaperonin GroEL [K04077; EC 5.6.1.7]
- hfq (PVT68_09855): RNA chaperone Hfq [K03666]
- ppk1 (PVT68_08440): polyphosphate kinase 1 [K00937; EC 2.7.4.1]
- pcnB (PVT68_06920): polynucleotide adenylyltransferase PcnB [K00970; EC 2.7.7.19]
